A KEGG organism pathway
Organism: Microbacterium protaetiae (Prokaryotes > Bacteria > Actinomycetota > Microbacterium)
Derived from the reference map by orthology, which does not show that the pathway is active here.

Reactions
* Acetyl-CoA => Malonyl-CoA. ATP + Acetyl-CoA + HCO3- <=> ADP + Orthophosphate + Malonyl-CoA (R00742, EC 6.4.1.2). Catalysed by acetyl-CoA/propionyl-CoA/long-chain acyl-CoA carboxylase, biotin carboxylase, biotin carboxyl carrier protein: ET475_11695.
* Malonyl-CoA + Acyl-carrier protein => Malonyl-[acyl-carrier protein]. Malonyl-CoA + Acyl-carrier protein <=> CoA + Malonyl-[acyl-carrier protein] (R01626, EC 2.3.1.39). Catalysed by [acyl-carrier-protein] S-malonyltransferase: ET475_16025.
* Very-long-chain acyl-CoA => Very-long-chain alpha-carboxyacyl-CoA. ATP + Very-long-chain acyl-CoA + HCO3- <=> ADP + Orthophosphate + Very-long-chain alpha-carboxyacyl-CoA (R13256, EC 6.4.1.-). Catalysed by acetyl-CoA/propionyl-CoA/long-chain acyl-CoA carboxylase, biotin carboxylase, biotin carboxyl carrier protein: ET475_11695; propionyl-CoA/long-chain acyl-CoA carboxylase carboxyl transferase subunit: ET475_11730.
* Apo-[acyl-carrier protein] => Acyl-carrier protein. CoA + Apo-[acyl-carrier protein] <=> Adenosine 3',5'-bisphosphate + Acyl-carrier protein (R01625, EC 2.7.8.7). Catalysed by holo-[acyl-carrier protein] synthase: ET475_02705.

Other genes on the map
* ET475_16035: acyl carrier protein [K02078]

This pathway is Mycolic acid biosynthesis - Microbacterium protaetiae.
KEGG pathway mprt00074
Class: Metabolism > Lipid metabolism
